A KEGG organism pathway
Organism: Streptomyces glycanivorans (Prokaryotes > Bacteria > Actinomycetota > Streptomyces)
Genes are placed on KEGG's reference pathway by orthology. The organism may not use every step.
Only part of this genome's gene assignments is listed here.

Genes
secA (P8A20_21925): preprotein translocase subunit SecA [K03070; EC 7.4.2.8]
secE (P8A20_14605): preprotein translocase subunit SecE [K03073]
secF (P8A20_31150): preprotein translocase subunit SecF [K03074]
secG (P8A20_27985): preprotein translocase subunit SecG [K03075]
secY (P8A20_14280): preprotein translocase subunit SecY [K03076]
ffh (P8A20_09940): signal recognition particle subunit SRP54 [K03106; EC 3.6.5.4]
ftsY (P8A20_09970): fused signal recognition particle receptor [K03110]
tatA (P8A20_02685): sec-independent protein translocase protein TatA [K03116]
tatA (P8A20_29835): sec-independent protein translocase protein TatA [K03116]
tatA (P8A20_32020): sec-independent protein translocase protein TatA [K03116]
tatC (P8A20_29840): sec-independent protein translocase protein TatC [K03118]
yajC (P8A20_31140): preprotein translocase subunit YajC [K03210]
secD (P8A20_04595): SecD/SecF fusion protein [K12257]

Name of this pathway: Bacterial secretion system - Streptomyces glycanivorans
KEGG pathway sgly03070
Class: Environmental Information Processing > Membrane transport

Gram-negative bacteria secrete a wide range of proteins whose functions include biogenesis of organelles, such as pilli and flagella, nutrient acquisition, virulence, and efflux of drugs and other toxins. Six distinct secretion systems have been shown to mediate protein export through the inner and outer membranes of Gram-negative bacteria. These pathways are highly conserved throughout the Gram-negative bacterial species. In Gram-positive bacteria, secreted proteins are commonly translocated across the single membrane by the Sec pathway or the two-arginine (Tat) pathway.
